Organism: Oryza punctata
Source: OpunctataCyc enzyme list, placed on PMN pathways by enzyme name (computationally predicted pathway/genome database)

Reaction steps:
1. D-galactopyranuronate <=> aldehydo-D-galacturonate (spontaneous)
2. aldehydo-D-galacturonate + NADPH + H+ => L-galactonate + NADP+ (EC 1.1.1.365)
   enzyme: D-galacturonate reductase, encoded by OPUNC04G12030
3. L-galactonate + H+ <=> L-galactono-1,4-lactone + H2O (EC 3.1.1; location: cytosol, periplasm (sensu Gram-negative Bacteria))
   no enzyme is linked to this step in the database
4. 2 oxidized c-type cytochrome + L-galactono-1,4-lactone => L-ascorbate + 2 reduced c-type cytochrome + 3 H+ (EC 1.3.2.3)
   enzyme: L-galactono-1,4-lactone dehydrogenase, encoded by OPUNC11G02440, OPUNC12G02400

Genes (3): OPUNC04G12030, OPUNC11G02440, OPUNC12G02400

This is the pathway L-ascorbate biosynthesis VII (plants, D-galacturonate pathway)

Identifier: PWY-8143
Pathway class: Ascorbate Biosynthesis
Expected taxonomic range: Viridiplantae
References: PMID 18460785, 9620799, 12954627, 14976233, 14466265, 13363799, 10517845, 12524550, 20691085, 21984649

Summary (from the reference record of this pathway):
General Background L-ascorbate (ascorbic acid, vitamin C) is a reducing agent and antioxidant biosynthesized by plants, eukaryotic algae, some bacteria and many, but not all vertebrates.L-ascorbate is an essential vitamin in the diet of humans, non-human primates and certain other vertebrates that cannot biosynthesize it. These species rely on mechanisms for efficient uptake and recycling of this vitamin (see pathway ascorbate recycling (cytosolic)). A deficiency of vitamin C leads to the disorder scurvy. L-ascorbate is used in the pharmaceutical industry for the production of vitamin supplements, cosmetics and therapeutic preparations. It is also used in the food, beverage and animal feed industries. Reviewed in [PMID 16516325, 17222174]. In photosynthesizing plants and eukaryotic algae L-ascorbate has roles in metabolism, electron transport, the cell cycle and responses to pathogens and abiotic stress. When coupled with its redox system, the ascorbate/glutathione cycle, L-ascorbate can effectively regulate cellular hydrogen peroxide levels (see pathway ascorbate glutathione cycle) [PMID 18460785]. Interestingly, Cyanobacteriota do not possess any of the known enzymes for ascorbate biosynthesis, and minimize photo-oxidative stress using alternative mechanisms, such as peroxiredoxins, catalases and glutathione peroxidases, suggesting that the use of ascorbate evolved after the endosymbiotic acquisition of a cyanobacterial ancestor by a non-photosynthetic eukaryote [PMID 23109712, 25768426]. Ascorbate Biosynthesis in Plants Four different pathways for the biosynthesis of L-ascorbate have been described in plants. • The first plant pathway was suggested in 1998 by Wheeler et al [PMID 9620799]. The pathway starts from GDP-α-D-mannose and proceeds via the key intermediates L-galactopyranose and L-galactono-1,4-lactone (see L-ascorbate biosynthesis I (L-galactose pathway)). • A second pathway, known as the L-gulose pathway, also starts with GDP-α-D-mannose. However, that pathway proceeds via the key intermediates L-gulopyranose and L-gulono-1,4-lactone [PMID 12954627] (see L-ascorbate biosynthesis II (plants, L-gulose pathway)). • A third pathway was described from Fragaria x ananassa (strawberry). In that pathway L-ascorbate is formed from L-galactono-1,4-lactone, as in the first pathway. However, the pathway starts from D-galacturonate, and proceeds via L-galactonate [PMID 13363799, 12524550]. Tracer and feeding studies have also shown conversion of 6-O-methyl-β-D-galacturonate to L-ascorbate. (see L-ascorbate biosynthesis VII (plants, D-galacturonate pathway)). • A fourth pathway suggested that myo-inositol can also be channeled towards the production of L-ascorbate via EC 1.13.99.1, based on the effect of overexpressing the AT4G26260 gene. According to that proposal, D-glucuronate is reduced to L-gulonate, which is converted to L-ascorbate via L-gulono-1,4-lactone [PMID 14976233] (see L-ascorbate biosynthesis VI (plants, myo-inositol pathway)). About This Pathway Back in 1953 Isherwood et al described conversion of 6-O-methyl-β-D-galacturonate to L-ascorbate in Arabidopsis thaliana [PMID 13036892, 13126085]. Radiotracer [PMID 14466265] and biochemical evidence [PMID 13363799] suggested the enzymatic reduction of derivatives of D-galacturonate to L-galactonate by plant extracts. A 1999 study that looked at the biosynthesis of L-ascorbate in Arabidopsis thaliana by incubation with a range of potential biosynthetic precursors, analogs, and inhibitors confirmed that administration of 6-O-methyl-β-D-galacturonate to cultured cells substantially increases their L-ascorbate content [PMID 10517845]. Additional evidence for the existence of this pathway came with the demonstration that overexpression of EC 1.1.1.365, from Fragaria x ananassa (strawberry) in Arabidopsis thaliana plants results in increased levels of L-ascorbate [PMID 12524550]. This pathway utilizes sugars provided by the breakdown of cell walls to form L-ascorbate. The degradation of pectin releases 6-O-methyl-β-D-galacturonate, which is converted into D-galacturonate by methyl esterase. This is supported by the observation that the high L-ascorbate content found in tomato introgression lines IL124 compared with the parental M82 seems to be due to a higher expression of a pectinesterase and two polygalacturonases [PMID 20691085]. This pathway seems to be active mainly during fruit ripening in some species. In tomato, L-ascorbate synthesis in immature green fruit is enhanced only by the supply of L-galactose, whereas in red ripened fruits by feeding with either L-galactose and D-galacturonate [PMID 21984649].
